External stimuli response > light > UV-A/blue light > phototropin-mediated photoperception > phototropin photoreceptor
Manihot esculenta, MapMan bin assignment (MapMan store resource 540)

Identifier: 26.1.2.2.1
Parent bin: External stimuli response > light > UV-A/blue light > phototropin-mediated photoperception

Genes assigned to this bin (2):
- LOC110611034 (phototropin-2)
- LOC110626739 (phototropin-1)
